A KEGG organism pathway
Organism: Fusarium vanettenii (Eukaryotes > Fungi > Ascomycetes > Sordariomycetes)
Genes are placed on KEGG's reference pathway by orthology. The organism may not use every step.

[Reaction sequence 1]
(1) L-Tryptophan => L-Formylkynurenine. L-Tryptophan + Oxygen <=> L-Formylkynurenine (R00678, EC 1.13.11.52). Catalysed by indoleamine 2,3-dioxygenase: NECHADRAFT_70501, NECHADRAFT_70795, NECHADRAFT_85363.
(2) L-Formylkynurenine => L-Kynurenine. L-Formylkynurenine + H2O <=> Formate + L-Kynurenine (R01959, EC 3.5.1.9). Catalysed by kynurenine formamidase: NECHADRAFT_84673.
(3) L-Kynurenine => 3-Hydroxy-L-kynurenine. L-Kynurenine + Oxygen + NADPH + H+ <=> 3-Hydroxy-L-kynurenine + NADP+ + H2O (R01960, EC 1.14.13.9). Catalysed by kynurenine 3-monooxygenase: NECHADRAFT_98614.
(4) 3-Hydroxy-L-kynurenine => 3-Hydroxyanthranilate. 3-Hydroxy-L-kynurenine + H2O <=> 3-Hydroxyanthranilate + L-Alanine (R02668, EC 3.7.1.3). Catalysed by kynureninase: NECHADRAFT_104778, NECHADRAFT_49794.
(5) 3-Hydroxyanthranilate => 2-Amino-3-carboxymuconate semialdehyde. 3-Hydroxyanthranilate + Oxygen <=> 2-Amino-3-carboxymuconate semialdehyde (R02665, EC 1.13.11.6). Catalysed by 3-hydroxyanthranilate 3,4-dioxygenase: NECHADRAFT_100032.
(6) 2-Amino-3-carboxymuconate semialdehyde => Quinolinate. Quinolinate + H2O <=> 2-Amino-3-carboxymuconate semialdehyde (R04293). Non-enzymatic.
(7) Quinolinate => Nicotinate D-ribonucleotide. Nicotinate D-ribonucleotide + Diphosphate + CO2 <=> Quinolinate + 5-Phospho-alpha-D-ribose 1-diphosphate (R03348, EC 2.4.2.19). Catalysed by nicotinate-nucleotide pyrophosphorylase (carboxylating): NECHADRAFT_91202.
(8) Nicotinate D-ribonucleotide => Deamino-NAD+. ATP + Nicotinate D-ribonucleotide <=> Diphosphate + Deamino-NAD+ (R03005, EC 2.7.7.1, 2.7.7.18). Catalysed by nicotinamide mononucleotide adenylyltransferase: NECHADRAFT_58477, NECHADRAFT_7866.
(9) Deamino-NAD+ => NAD+. ATP + Deamino-NAD+ + L-Glutamine + H2O <=> AMP + Diphosphate + NAD+ + L-Glutamate (R00257, EC 6.3.5.1). Catalysed by NAD+ synthase (glutamine-hydrolysing): NECHADRAFT_99513.

[Further reactions]
  5-Hydroxy-L-tryptophan => Serotonin. 5-Hydroxy-L-tryptophan <=> Serotonin + CO2 (R02701, EC 4.1.1.28). Catalysed by aromatic-L-amino-acid/L-tryptophan decarboxylase: NECHADRAFT_50494, NECHADRAFT_55523, NECHADRAFT_87083.
  L-Tryptophan => Tryptamine. L-Tryptophan <=> Tryptamine + CO2 (R00685, EC 4.1.1.105, 4.1.1.28). Catalysed by aromatic-L-amino-acid/L-tryptophan decarboxylase: NECHADRAFT_50494, NECHADRAFT_55523, NECHADRAFT_87083.
  3-Hydroxyanthranilate => Cinnavalininate. 2 3-Hydroxyanthranilate + 4 Oxygen <=> Cinnavalininate + 2 Superoxide + 2 Hydrogen peroxide + 2 H+ (R02670, EC 1.11.1.21, 1.11.1.6). Catalysed by catalase: NECHADRAFT_51890, NECHADRAFT_57795, NECHADRAFT_60561, NECHADRAFT_66046, NECHADRAFT_82555, NECHADRAFT_85374, NECHADRAFT_87797, NECHADRAFT_92861; catalase-peroxidase: NECHADRAFT_102077, NECHADRAFT_52569.
  Indole-3-acetaldehyde => Indole-3-acetate. Indole-3-acetaldehyde + NAD+ + H2O <=> Indole-3-acetate + NADH + H+ (R02678, EC 1.2.1.3). Catalysed by aldehyde dehydrogenase (NAD+): NECHADRAFT_41063, NECHADRAFT_42156, NECHADRAFT_44403, NECHADRAFT_47412, NECHADRAFT_54204, NECHADRAFT_55510, NECHADRAFT_55539, NECHADRAFT_65782, NECHADRAFT_70076, NECHADRAFT_72458, NECHADRAFT_80606, NECHADRAFT_82976, NECHADRAFT_84385, NECHADRAFT_93164, NECHADRAFT_94167, NECHADRAFT_94699, NECHADRAFT_98069, NECHADRAFT_99005.
  (Indol-3-yl)acetamide => Indole-3-acetate. (Indol-3-yl)acetamide + H2O <=> Indole-3-acetate + Ammonia (R03096, EC 3.5.1.4). Catalysed by amidase: NECHADRAFT_104624, NECHADRAFT_105749, NECHADRAFT_30636, NECHADRAFT_34866, NECHADRAFT_34959, NECHADRAFT_42349, NECHADRAFT_49457, NECHADRAFT_50163, NECHADRAFT_52302, NECHADRAFT_54394, NECHADRAFT_56190, NECHADRAFT_59558, NECHADRAFT_70611, NECHADRAFT_70727, NECHADRAFT_70883, NECHADRAFT_72692, NECHADRAFT_75861, NECHADRAFT_76112, NECHADRAFT_77127, NECHADRAFT_89271, NECHADRAFT_90489, NECHADRAFT_94848.
  3-Indoleacetonitrile => Indole-3-acetate. 3-Indoleacetonitrile + 2 H2O <=> Indole-3-acetate + Ammonia (R03093, EC 3.5.5.1). Catalysed by nitrilase: NECHADRAFT_29975, NECHADRAFT_30373, NECHADRAFT_51531, NECHADRAFT_52827, NECHADRAFT_54453, NECHADRAFT_80653, NECHADRAFT_92236, NECHADRAFT_93373, NECHADRAFT_98426.
  L-Formylkynurenine => Formylanthranilate. L-Formylkynurenine + H2O <=> Formylanthranilate + L-Alanine (R03936, EC 3.7.1.3). Catalysed by kynureninase: NECHADRAFT_104778, NECHADRAFT_49794.
  Formylanthranilate => Anthranilate. Formylanthranilate + H2O <=> Formate + Anthranilate (R00988, EC 3.5.1.9). Catalysed by kynurenine formamidase: NECHADRAFT_84673.
  L-Kynurenine => Anthranilate. L-Kynurenine + H2O <=> Anthranilate + L-Alanine (R00987, EC 3.7.1.3). Catalysed by kynureninase: NECHADRAFT_104778, NECHADRAFT_49794.
  L-Kynurenine => 4-(2-Aminophenyl)-2,4-dioxobutanoate. L-Kynurenine + 2-Oxoglutarate <=> 4-(2-Aminophenyl)-2,4-dioxobutanoate + L-Glutamate (R01956, EC 2.6.1.7). Catalysed by kynurenine aminotransferase: NECHADRAFT_56943.
  3-Hydroxy-L-kynurenine => 4-(2-Amino-3-hydroxyphenyl)-2,4-dioxobutanoate. 3-Hydroxy-L-kynurenine + 2-Oxoglutarate <=> 4-(2-Amino-3-hydroxyphenyl)-2,4-dioxobutanoate + L-Glutamate (R04171, EC 2.6.1.7). Catalysed by kynurenine aminotransferase: NECHADRAFT_56943.
  3-Hydroxykynurenamine => 4,8-Dihydroxyquinoline. 3-Hydroxykynurenamine + Oxygen <=> 4,8-Dihydroxyquinoline + Ammonia + Hydrogen peroxide (R04907, EC 1.4.3.4). Catalysed by monoamine oxidase: NECHADRAFT_41234, NECHADRAFT_88150.
  2-Oxoadipate => Glutaryl-CoA. 2-Oxoadipate + CoA + NAD+ <=> Glutaryl-CoA + CO2 + NADH + H+ (R01933, EC 1.2.1.-). Catalysed by dihydrolipoyl dehydrogenase: NECHADRAFT_92405; 2-oxoglutarate dehydrogenase E2 component (dihydrolipoamide succinyltransferase): NECHADRAFT_68939.
  Glutaryl-CoA => Crotonoyl-CoA. Glutaryl-CoA + Electron-transferring flavoprotein <=> Crotonoyl-CoA + Reduced electron-transferring flavoprotein + CO2 (R02488, EC 1.3.8.6). Catalysed by glutaryl-CoA dehydrogenase: NECHADRAFT_60828.
  Crotonoyl-CoA => (S)-3-Hydroxybutanoyl-CoA. (S)-3-Hydroxybutanoyl-CoA <=> Crotonoyl-CoA + H2O (R03026, EC 4.2.1.17). Catalysed by enoyl-CoA hydratase: NECHADRAFT_104181, NECHADRAFT_83007, NECHADRAFT_97768.
  Acetoacetyl-CoA => Acetyl-CoA. 2 Acetyl-CoA <=> CoA + Acetoacetyl-CoA (R00238, EC 2.3.1.9). Catalysed by acetyl-CoA C-acetyltransferase: NECHADRAFT_75529, NECHADRAFT_90963.
  5-Hydroxy-L-tryptophan => 5-Hydroxy-N-formylkynurenine. 5-Hydroxy-L-tryptophan + Oxygen <=> 5-Hydroxy-N-formylkynurenine (R02702, EC 1.13.11.52). Catalysed by indoleamine 2,3-dioxygenase: NECHADRAFT_70501, NECHADRAFT_70795, NECHADRAFT_85363.
  5-Hydroxy-N-formylkynurenine => 5-Hydroxykynurenine. 5-Hydroxy-N-formylkynurenine + H2O <=> 5-Hydroxykynurenine + Formate (R04911, EC 3.5.1.9). Catalysed by kynurenine formamidase: NECHADRAFT_84673.
  5-Hydroxykynurenine => 5-Hydroxykynurenamine. 5-Hydroxykynurenamine + CO2 <=> 5-Hydroxykynurenine (R04909, EC 4.1.1.28). Catalysed by aromatic-L-amino-acid/L-tryptophan decarboxylase: NECHADRAFT_50494, NECHADRAFT_55523, NECHADRAFT_87083.
  5-Hydroxykynurenamine => 4,6-Dihydroxyquinoline. 5-Hydroxykynurenamine + H2O + Oxygen <=> 4,6-Dihydroxyquinoline + Ammonia + Hydrogen peroxide + H2O (R04908, EC 1.4.3.4). Catalysed by monoamine oxidase: NECHADRAFT_41234, NECHADRAFT_88150.
  Serotonin => 5-Hydroxyindoleacetaldehyde. Serotonin + H2O + Oxygen <=> 5-Hydroxyindoleacetaldehyde + Ammonia + Hydrogen peroxide (R02908, EC 1.4.3.4). Catalysed by monoamine oxidase: NECHADRAFT_41234, NECHADRAFT_88150.
  5-Hydroxyindoleacetaldehyde => 5-Hydroxyindoleacetate. 5-Hydroxyindoleacetaldehyde + NAD+ + H2O <=> 5-Hydroxyindoleacetate + H+ + NADH (R04903, EC 1.2.1.3). Catalysed by aldehyde dehydrogenase (NAD+): NECHADRAFT_41063, NECHADRAFT_42156, NECHADRAFT_44403, NECHADRAFT_47412, NECHADRAFT_54204, NECHADRAFT_55510, NECHADRAFT_55539, NECHADRAFT_65782, NECHADRAFT_70076, NECHADRAFT_72458, NECHADRAFT_80606, NECHADRAFT_82976, NECHADRAFT_84385, NECHADRAFT_93164, NECHADRAFT_94167, NECHADRAFT_94699, NECHADRAFT_98069, NECHADRAFT_99005.
  Serotonin => Formyl-5-hydroxykynurenamine. Serotonin + Oxygen <=> Formyl-5-hydroxykynurenamine (R02909, EC 1.13.11.52). Catalysed by indoleamine 2,3-dioxygenase: NECHADRAFT_70501, NECHADRAFT_70795, NECHADRAFT_85363.
  Melatonin => Formyl-N-acetyl-5-methoxykynurenamine. Melatonin + Oxygen <=> Formyl-N-acetyl-5-methoxykynurenamine (R03628, EC 1.13.11.52). Catalysed by indoleamine 2,3-dioxygenase: NECHADRAFT_70501, NECHADRAFT_70795, NECHADRAFT_85363.
  Melatonin => 6-Hydroxymelatonin. Melatonin + [Reduced NADPH---hemoprotein reductase] + Oxygen <=> 6-Hydroxymelatonin + [Oxidized NADPH---hemoprotein reductase] + H2O (R03629, EC 1.14.14.1). Catalysed by cytochrome P450 / NADPH-cytochrome P450 reductase: NECHADRAFT_37323, NECHADRAFT_85746, NECHADRAFT_98004.
  Tryptamine => Indole-3-acetaldehyde. Tryptamine + H2O + Oxygen <=> Indole-3-acetaldehyde + Ammonia + Hydrogen peroxide (R02173, EC 1.4.3.4). Catalysed by monoamine oxidase: NECHADRAFT_41234, NECHADRAFT_88150.

[Other genes on the map]
  NECHADRAFT_50127: hypothetical protein [K00838; EC 2.6.1.57, 2.6.1.39, 2.6.1.27, 2.6.1.5]
  NECHADRAFT_51829: hypothetical protein [K00838; EC 2.6.1.57, 2.6.1.39, 2.6.1.27, 2.6.1.5]
  NECHADRAFT_74483: hypothetical protein [K00838; EC 2.6.1.57, 2.6.1.39, 2.6.1.27, 2.6.1.5]
  NECHADRAFT_94787: hypothetical protein [K00838; EC 2.6.1.57, 2.6.1.39, 2.6.1.27, 2.6.1.5]

[Compounds on the reference map, across all species]
Acetyl-CoA; L-Tryptophan; Anthranilate; 2-Oxoadipate; L-Kynurenine; Indolepyruvate; Acetoacetyl-CoA; Tryptamine; Indole; Glutaryl-CoA; 3-Hydroxyanthranilate; Indole-3-acetaldehyde; 5-Hydroxy-L-tryptophan; Serotonin; Crotonoyl-CoA; Indole-3-acetate; Indole-3-ethanol; N-Acetylserotonin; 7,8-Dihydroxykynurenate; (S)-3-Hydroxybutanoyl-CoA; 7,8-Dihydro-7,8-dihydroxykynurenate; 4-(2-Aminophenyl)-2,4-dioxobutanoate; Melatonin; 4-Hydroxy-2-quinolinecarboxylic acid; 2-Aminophenol; 2-Aminophenoxazin-3-one; N-Acetylisatin; 2-Aminomuconate; N-Acetylindoxyl; Xanthurenic acid; (Indol-3-yl)acetamide; L-Formylkynurenine; 2,3-Dihydroxyindole; Indole-3-acetaldehyde oxime; 3-Indoleacetonitrile; 3-Hydroxy-L-kynurenine; (Indol-3-yl)glycolaldehyde; gamma-Oxalocrotonate; 2-Formylaminobenzaldehyde; Quinolinate; 2-Aminomuconate semialdehyde; 2-Amino-3-carboxymuconate semialdehyde; 5-Hydroxyindoleacetaldehyde; 5-Hydroxyindoleacetate; 3-Hydroxykynurenamine; 4,8-Dihydroxyquinoline; 5-Hydroxykynurenamine; 4,6-Dihydroxyquinoline; Cinnavalininate; 5-(3'-Carboxy-3'-oxopropenyl)-4,6-dihydroxypicolinate; Formyl-N-acetyl-5-methoxykynurenamine; 6-Hydroxymelatonin; 3-Methylindolepyruvate; 4-(2-Amino-3-hydroxyphenyl)-2,4-dioxobutanoate; 5-Hydroxyindolepyruvate; Formyl-5-hydroxykynurenamine; 5-Hydroxy-N-formylkynurenine; 5-Hydroxykynurenine; 4-(2-Amino-5-hydroxyphenyl)-2,4-dioxobutanoate; Formylanthranilate; 5-(2'-Formylethyl)-4,6-dihydroxypicolinate; 5-(2'-Carboxyethyl)-4,6-dihydroxypicolinate; 5-(3'-Carboxy-3'-oxopropyl)-4,6-dihydroxypicolinate; Indoxyl; 5-Methoxytryptamine; 5-Methoxyindoleacetate; 6-Hydroxykynurenate; 8-Methoxykynurenate; 3-Methoxyanthranilate; 5-Hydroxyindoleacetylglycine; 3-Methyldioxyindole; 2-Formaminobenzoylacetate; Glucobrassicin; N-Methylserotonin; N-Methyltryptamine; Skatole; Picolinic acid; Indolylmethylthiohydroximate; Indolylmethyl-desulfoglucosinolate; S-(Indolylmethylthiohydroximoyl)-L-cysteine; N-Hydroxyl-tryptamine; (R)-(Indol-3-yl)lactate; 2-Oxoindole-3-acetate; Didemethylasterriquinone D

Name of this pathway: Tryptophan metabolism - Fusarium vanettenii
KEGG pathway nhe00380
Class: Metabolism > Amino acid metabolism

[Modules complete in this genome]
  NAD biosynthesis, tryptophan => quinolinate => NAD (M00912)

[Related pathways]
  Glycolysis / Gluconeogenesis; Phenylalanine, tyrosine and tryptophan biosynthesis; Nicotinate and nicotinamide metabolism
